Aromatic amino acid biosynthesis in Coriobacterium glomerans PW2

Genome GCF_000195315.1 (Actinomycetota); 2 of 23 orthologous groups present.

- AroB, 3-dehydroquinate synthetase (COG0337; EC 4.2.3.4): CORGL_RS05095 (WP_041738623.1, 368 aa)
  7-phospho-2-dehydro-3-deoxy-D-arabino-heptonate = 3-dehydroquinate + phosphate
- AroK, Shikimate kinase (COG0703; EC 2.7.1.71): CORGL_RS05100 (WP_013708849.1, 177 aa)
  shikimate + ATP = 3-phosphoshikimate + ADP + H(+)
Not found in this genome: AroGA (COG2876), AroG1 (COG0722), AroG2 (COG3200), AroD (COG0710), AroQ (COG0757), AroE (COG0169), AroK2 (COG1685), AroA (COG0128), AroC (COG0082), PheA (COG1605), AroH (COG4401), PheA2 (COG0077), TyrA (COG0287), TrpE (COG0147), PabA (COG0512), TrpD (COG0547), TrpF (COG0135), TrpC (COG0134), TrpA (COG0159), TrpB (COG0133), TrpB2 (COG1350)
